Phenazine biosynthesis - Allostella humosa
KEGG pathway shum00405
Organism: Allostella humosa (Prokaryotes > Bacteria > Alphaproteobacteria > Allostella)
The steps and any description are KEGG's general ones. This genome's genes are matched to them by orthology.
Class: Metabolism > Biosynthesis of other secondary metabolites

## Reactions
  Chorismate => Anthranilate. Chorismate + L-Glutamine <=> Anthranilate + Pyruvate + L-Glutamate (R00986, EC 4.1.3.27). Catalysed by anthranilate synthase component I: STHU_26450; anthranilate synthase component II: STHU_26470.
